S-adenosylmethioninamine biosynthesis in Fragilariopsis cylindrus CCMP1102

Class: Amine and polyamine biosynthesis. Proteins placed by automatic annotation (unreviewed entries).

Sub-pathway: S-adenosylmethioninamine from S-adenosyl-L-methionine
Step 1 of 1: adenosylmethionine decarboxylase (EC 4.1.1.50). Genes: FRACYDRAFT_274844 (A0A1E7FKD8)
  S-adenosyl-L-methionine + H(+) = S-adenosyl 3-(methylsulfanyl)propylamine + CO2 [RHEA:15981]
